# Pyruvate metabolism - Furfurilactobacillus cerevisiae
KEGG pathway fcq00620
Organism: Furfurilactobacillus cerevisiae (Prokaryotes > Bacteria > Bacilli > Furfurilactobacillus)
Derived from the reference map by orthology, which does not show that the pathway is active here.
Only part of this genome's gene assignments is listed here.
Class: Metabolism > Carbohydrate metabolism

Reactions
Acetaldehyde <=> Acetyl-CoA. Acetaldehyde + CoA + NAD+ <=> Acetyl-CoA + NADH + H+ (R00228, EC 1.2.1.10). Catalysed by acetaldehyde dehydrogenase / alcohol dehydrogenase: adhE (ABUE36_12530).
Ethanol <=> Acetaldehyde. Ethanol + NAD+ <=> Acetaldehyde + NADH + H+ (R00754, EC 1.1.1.1). Catalysed by acetaldehyde dehydrogenase / alcohol dehydrogenase: adhE.
Methylglyoxal => Pyruvate. Methylglyoxal + NAD+ + H2O <=> Pyruvate + NADH + H+ (R00203, EC 1.2.1.22). Catalysed by lactaldehyde dehydrogenase / glycolaldehyde dehydrogenase: aldA (ABUE36_12910).
(S)-Lactaldehyde => (S)-Lactate. (S)-Lactaldehyde + NAD+ + H2O <=> (S)-Lactate + NADH + H+ (R01446, EC 1.2.1.22). Catalysed by lactaldehyde dehydrogenase / glycolaldehyde dehydrogenase: aldA.
